Target: Sdk1
Organism: Rattus norvegicus (translated from human by orthology)
Evidence: text mining, prediction, high-throughput screens or automatic expansion of pathway diagrams; not curated as such by hand
Identifier: A0A8I6A427

Text-mined or predicted regulation:
1. Transcription factors without a cited paper, each regulates transcription of Sdk1: A0A8I5ZMQ8, A6IHU9, Fos, Mitf, Tfap2c, Tp53 [PAZAR, ReMap, DoRothEA confidence B]; A0A8I5ZMT2, A0A8I6ADX8, A6HB98, A6HC66, A6JL80, A6K7B1, Arnt, Ascl1, B0BMU5, Bmal1, Clock, Esrra, Hsf1, Mafb, Mafg, Myc, Myod1, Ncoa2, Ncoa3, Nme2, Nr2f1, Nr3c1, Pax8, Pdx1, Pou4f2, Setdb1, Snai2, Sox11, Tp63, Znf143 [ReMap, DoRothEA confidence D]; E2f4, Egr1, Esr1, Ets1, Foxa1, Foxp1, Gata2, Gata3, Hnf4a, Prdm14, Runx1, Tal1, Zfp263 [PAZAR, DoRothEA confidence D]